Lipopolysaccharide biosynthesis in Thioalkalivibrio paradoxus ARh 1

Class: Bacterial outer membrane biogenesis. Proteins placed by automatic annotation (unreviewed entries).

Member: 3-deoxy-8-phosphooctulonate synthase (EC 2.5.1.55). Genes: kdsA (THITH_07080, W0DHE9)
  D-arabinose 5-phosphate + phosphoenolpyruvate + H2O = 3-deoxy-alpha-D-manno-2-octulosonate-8-phosphate + phosphate [RHEA:14053]
Member: Kdo2-lipid IVA acyltransferase (EC 2.3.1.241). Genes: lpxL (THITH_02410, W0DJ99)
  an alpha-Kdo-(2->4)-alpha-Kdo-(2->6)-lipid IVA + a fatty acyl-[ACP] = an alpha-Kdo-(2->4)-alpha-Kdo-(2->6)-(acyl)-lipid IVA + holo-[ACP] [RHEA:69396]
